Protein biosynthesis > ribosome biogenesis > rRNA biosynthesis > post-transcriptional rRNA modification > methylation > rRNA adenosine dimethylase (PFC)
Triticum dicoccoides, MapMan bin assignment (PLAZA 5.0)

Identifier: 17.1.1.2.1.3
Parent bin: Protein biosynthesis > ribosome biogenesis > rRNA biosynthesis > post-transcriptional rRNA modification > methylation

Genes assigned to this bin (2):
- LOC119314451 (serine/arginine-rich splicing factor RS41-like)
- LOC119326288 (serine/arginine-rich splicing factor RS41-like)
